L-arabinose degradation via L-ribulose in Nocardioides lianchengensis

Class: Carbohydrate degradation. Proteins placed by automatic annotation (unreviewed entries).

Sub-pathway: D-xylulose 5-phosphate from L-arabinose (bacterial route)
Step 1 of 3: L-arabinose isomerase (EC 5.3.1.4). Genes: araA (SAMN05421872_104318, A0A1G6QB06)
  beta-L-arabinopyranose = L-ribulose [RHEA:14821]
Step 2 of 3: ribulokinase (EC 2.7.1.16). Genes: SAMN05421872_104320 (A0A1G6QBV2)
  L-ribulose + ATP = L-ribulose 5-phosphate + ADP + H(+) [RHEA:22072]
